Cell cycle organisation > organelle division > plastid division > FtsZ ring placement
Coffea canephora, MapMan bin assignment (PLAZA 5.0)

Identifier: 13.6.1.2
Parent bin: Cell cycle organisation > organelle division > plastid division
Child terms with annotated genes: Cell cycle organisation > organelle division > plastid division > FtsZ ring placement > assembly factor (MinD) (2); Cell cycle organisation > organelle division > plastid division > FtsZ ring placement > MinD-interacting factor (MCD1) (1); Cell cycle organisation > organelle division > plastid division > FtsZ ring placement > assembly factor (MinE) (1); Cell cycle organisation > organelle division > plastid division > FtsZ ring placement > assembly factor (ARC3) (1); Cell cycle organisation > organelle division > plastid division > FtsZ ring placement > assembly regulator (ARC6) (1); Cell cycle organisation > organelle division > plastid division > FtsZ ring placement > assembly regulator (PARC6) (1)

Cell cycle organisation > organelle division > plastid division > FtsZ ring placement > assembly factor (MinD) (2):
Cc04_g12430, Cc02_g02400

Cell cycle organisation > organelle division > plastid division > FtsZ ring placement > MinD-interacting factor (MCD1) (1):
- Cc10_g00320

Cell cycle organisation > organelle division > plastid division > FtsZ ring placement > assembly factor (MinE) (1):
Cc11_g12470

Cell cycle organisation > organelle division > plastid division > FtsZ ring placement > assembly factor (ARC3) (1):
Cc11_g03340

Cell cycle organisation > organelle division > plastid division > FtsZ ring placement > assembly regulator (ARC6) (1):
- Cc10_g02070

Cell cycle organisation > organelle division > plastid division > FtsZ ring placement > assembly regulator (PARC6) (1):
- Cc04_g08460
